Tetrahydrofolate interconversion in Mycoplasmopsis glycophila

Class: One-carbon metabolism. Proteins placed by automatic annotation (unreviewed entries).

Member: glycine hydroxymethyltransferase (EC 2.1.2.1). Genes: MCYN0465 (NCTC10194_00549, A0A449AVS5)
  (6R)-5,10-methylene-5,6,7,8-tetrahydrofolate + glycine + H2O = (6S)-5,6,7,8-tetrahydrofolate + L-serine [RHEA:15481]
Member: methenyltetrahydrofolate cyclohydrolase (EC 3.5.4.9); methylenetetrahydrofolate dehydrogenase (NADP(+)) (EC 1.5.1.5). Genes: folD (NCTC10194_00134, A0A449AUI3)
  (6R)-5,10-methenyltetrahydrofolate + H2O = (6R)-10-formyltetrahydrofolate + H(+) [RHEA:23700]
  (6R)-5,10-methylene-5,6,7,8-tetrahydrofolate + NADP(+) = (6R)-5,10-methenyltetrahydrofolate + NADPH [RHEA:22812]
